Polyketide sugar unit biosynthesis - Sphingobium amiense
KEGG pathway sami00523
Organism: Sphingobium amiense (Prokaryotes > Bacteria > Alphaproteobacteria > Sphingobium)
The steps and any description are KEGG's general ones. This genome's genes are matched to them by orthology.
Class: Metabolism > Metabolism of terpenoids and polyketides

dTDP-L-Rha biosynthesis, Glc-1P => dTDP-L-Rha (module M00793, complete in this genome):
1) D-Glucose 1-phosphate => dTDP-glucose. dTTP + D-Glucose 1-phosphate <=> Diphosphate + dTDP-glucose (R02328, EC 2.7.7.24). Catalysed by glucose-1-phosphate thymidylyltransferase: SAMIE_1008870.
2) dTDP-glucose => dTDP-4-oxo-6-deoxy-D-glucose. dTDP-glucose <=> dTDP-4-oxo-6-deoxy-D-glucose + H2O (R06513, EC 4.2.1.46). Catalysed by dTDP-glucose 4,6-dehydratase: SAMIE_1008890.
3) dTDP-4-oxo-6-deoxy-D-glucose <=> dTDP-4-dehydro-beta-L-rhamnose (R06514, EC 5.1.3.13). Catalysed by dTDP-4-dehydrorhamnose 3,5-epimerase: SAMIE_1008900.
4) dTDP-4-dehydro-beta-L-rhamnose => dTDP-L-rhamnose. dTDP-L-rhamnose + NADP+ <=> dTDP-4-dehydro-beta-L-rhamnose + NADPH + H+ (R02777, EC 1.1.1.133). Catalysed by dTDP-4-dehydrorhamnose reductase: SAMIE_1008880.

Modules complete in this genome:
* dTDP-L-Rha biosynthesis, Glc-1P => dTDP-L-Rha (M00793)
